MapMan bin: Photosynthesis > photophosphorylation > photosystem II > repair and reassembly cycle > assembly factor (CYP38)
Species: Manihot esculenta
Database: MapMan bin assignment (MapMan store resource 540)
Identifier: 1.1.1.4.8
Parent bin: Photosynthesis > photophosphorylation > photosystem II > repair and reassembly cycle

Genes assigned to this bin (1):
- LOC110601516 (peptidyl-prolyl cis-trans isomerase CYP38, chloroplastic)
